Photosynthesis > photophosphorylation > photosystem I > LHC-I complex
Tarenaya hassleriana, MapMan bin assignment (PLAZA 5.0)

Identifier: 1.1.4.1
Parent bin: Photosynthesis > photophosphorylation > photosystem I
Child terms with annotated genes: Photosynthesis > photophosphorylation > photosystem I > LHC-I complex > component LHCa1 (1); Photosynthesis > photophosphorylation > photosystem I > LHC-I complex > component LHCa2 (1); Photosynthesis > photophosphorylation > photosystem I > LHC-I complex > component LHCa3 (2); Photosynthesis > photophosphorylation > photosystem I > LHC-I complex > component LHCa4 (3); Photosynthesis > photophosphorylation > photosystem I > LHC-I complex > component LHCa5 (1); Photosynthesis > photophosphorylation > photosystem I > LHC-I complex > component LHCa6 (1)

Photosynthesis > photophosphorylation > photosystem I > LHC-I complex > component LHCa1 (1):
- THA.LOC104824586

Photosynthesis > photophosphorylation > photosystem I > LHC-I complex > component LHCa2 (1):
- THA.LOC104807553

Photosynthesis > photophosphorylation > photosystem I > LHC-I complex > component LHCa3 (2):
THA.LOC104819019, THA.LOC104822450

Photosynthesis > photophosphorylation > photosystem I > LHC-I complex > component LHCa4 (3):
- THA.LOC104819448
- THA.LOC104821416
- THA.LOC104818262

Photosynthesis > photophosphorylation > photosystem I > LHC-I complex > component LHCa5 (1):
THA.LOC104812574

Photosynthesis > photophosphorylation > photosystem I > LHC-I complex > component LHCa6 (1):
THA.LOC104808113
